Glycine cleavage in Candidatus Riesia pediculicola USDA

Genome GCF_000093065.1 (Gammaproteobacteria); 1 of 5 orthologous groups present.

- Lpd, Dihydrolipoyl dehydrogenase (COG1249; EC 1.8.1.4): RIEPE_RS00475 (WP_225995199.1, 497 aa)
  N(6)-[(R)-dihydrolipoyl]-L-lysyl-[protein] + NAD(+) = N(6)-[(R)-lipoyl]-L-lysyl-[protein] + NADH + H(+)
Not found in this genome: GcvP1 (COG0403), GcvP2 (COG1003), GcvT (COG0404), GcvH (COG0509)
